698960.3 (emmamglass/Gardnerella_Pangenome): Glycolysis / Gluconeogenesis
Organism: Gardnerella greenwoodii 00703Dmash
19 reactions and 22 genes.
The model file names no subsystems; reactions are grouped by the subsystem or pathway that their identifiers have in BiGG, VMH, KEGG or MetaCyc, so a group may be only a fragment of its pathway.
The model names genes by KEGG entries, such as gvg:HMPREF0421_20538. These are probably homologs, not this organism's own genes.

reaction | equation | compartment | EC | gene rule | PMID
rxn35234_c: 2-Phospho-D-glycerate 2,3-phosphomutase | 3-Phosphoglycerate <-> 2-Phospho-D-glycerate | cytosol | 5.4.2.1, 5.4.2.11, 5.4.2.12 | gvg:HMPREF0421_20538 or bcho:BcFMB_06125 or dch:SY84_00620 or mib:UY43_C0001G0586 or btp:D805_1366 | -
rxn37953_c: 14-3-2-protein | 2-Phospho-D-glycerate <-> H2O + Phosphoenolpyruvate | cytosol | 4.2.1.11 | gva:HMPREF0424_0662 | -
rxn35242_c: ATP:pyruvate 2-O-phosphotransferase | ADP + Phosphoenolpyruvate + H+ <-> ATP + Pyruvate | cytosol | 2.7.1.40 | gva:HMPREF0424_0607 | -
rxn31361_c: pyruvate dehydrogenase E1 component alpha subunit | Pyruvate + TPP + H+ -> CO2 + 2-Hydroxyethyl-ThPP | cytosol | 1.2.4.1, 2.2.1.6, 4.1.1.1 | gva:HMPREF0424_1043 | -
rxn34240_c: (S)-Lactate:NAD+ oxidoreductase | L-Lactate + NAD <-> NADH + Pyruvate + H+ | cytosol | 1.1.1.27 | gva:HMPREF0424_0663 | -
rxn38257_c: 3-PGK | ATP + 3-Phosphoglycerate <-> 1,3-Bisphospho-D-glycerate + ADP | cytosol | 2.7.2.3 | dsd:GD606_04755 or gvg:HMPREF0421_20767 | -
rxn38113_c: 3-phosphoglyceraldehyde dehydrogenase | NAD + Phosphate + Glyceraldehyde3-phosphate <-> NADH + H+ + 1,3-Bisphospho-D-glycerate | cytosol | 1.2.1.12, 1.2.1.59 | gva:HMPREF0424_0471 | -
rxn38097_c: 1,6-Diphosphofructose aldolase | 1,6-di-O-phosphonato-beta-D-fructofuranose <-> Glycerone-phosphate + Glyceraldehyde3-phosphate | cytosol | 4.1.2.13 | gva:HMPREF0424_0114 | -
rxn33035_c: Triosephosphate Isomerase | Glyceraldehyde3-phosphate <-> Glycerone-phosphate | cytosol | 5.3.1.1 | gva:HMPREF0424_0907 or tgy:X802_05030 | -
rxn38034_c: ALCOHOL-DEHYDROG-RXN | Ethanol + NAD <-> NADH + H+ + Acetaldehyde | cytosol | 1.1.1.1, 1.1.1.71 | gva:HMPREF0424_0254 | -
rxn06120_c: Polyphosphate:D-glucose 6-phosphotransferase | beta-D-Glucose -> beta-D-Glucose 6-phosphate | cytosol | 2.7.1.63 | gva:HMPREF0424_0820 | -
rxn34220_c: Glucose-6-Phosphate Isomerase | D-glucose-6-phosphate <-> beta-D-Glucose 6-phosphate | cytosol | 5.1.3.15, 5.3.1.9 | gva:HMPREF0424_0343 | -
rxn33486_c: Glucose-6-Phosphate Isomerase | beta-D-Glucose 6-phosphate <-> D-fructose-6-phosphate | cytosol | 5.3.1.9 | gva:HMPREF0424_0343 | -
rxn33404_c: Glucokinase | ATP + beta-D-Glucose <-> ADP + H+ + beta-D-Glucose 6-phosphate | cytosol | 2.7.1.1, 2.7.1.2 | gvh:HMPREF9231_0053 | -
rxn33867_c: Phosphoglucomutase | Glucose-1-phosphate <-> D-glucose-6-phosphate | cytosol | 5.4.2.2, 5.4.2.5 | salx:SALLE_v1c03860 or gvg:HMPREF0421_20388 | -
rxn15095_c: Alpha-D-Glucose-1-Phosphate Phosphohydrolase | H2O + Glucose-1-phosphate -> Phosphate + ALPHA-D-GLUCOSE | cytosol | 3.1.3.10 | gvh:HMPREF9231_1023 | -
rxn15314_c: Polyphosphate:D-glucose 6-phosphotransferase | ALPHA-D-GLUCOSE -> 6-O-phosphonato-alpha-D-glucopyranose | cytosol | 2.7.1.63 | gva:HMPREF0424_0820 | -
rxn38399_c: RXN-6182 | 6-O-phosphonato-alpha-D-glucopyranose <-> 6-O-phosphonato-beta-D-fructofuranose | cytosol | 5.3.1.9 | gva:HMPREF0424_0343 | -
rxn38359_c: ATP:alpha-D-glucose 6-phosphotransferase | ATP + ALPHA-D-GLUCOSE <-> ADP + H+ + 6-O-phosphonato-alpha-D-glucopyranose | cytosol | 2.7.1.1, 2.7.1.2 | gvh:HMPREF9231_0053 | -